Organism: Halorubrum cibi. Proteins placed by automatic annotation (unreviewed entries).

Sub-pathway: GMP from XMP (L-Gln route)
Step 1 of 1: GMP synthase (glutamine-hydrolyzing) (EC 6.3.5.2). Genes: guaAB (SAMN06264867_104286, A0A521CL36), guaAA (SAMN06264867_108121, A0A521DXR7)
  XMP + L-glutamine + ATP + H2O = GMP + L-glutamate + AMP + diphosphate + 2 H(+) [RHEA:11680]

Pathway: GMP biosynthesis (purine metabolism) in Halorubrum cibi.
